Cationic antimicrobial peptide (CAMP) resistance - Natrinema longum
KEGG pathway hlo01503
Organism: Natrinema longum (Prokaryotes > Archaea > Methanobacteriota > Natrinema)
Derived from the reference map by orthology, which does not show that the pathway is active here.
Class: Human Diseases > Drug resistance: antimicrobial

Cationic antimicrobial peptides (CAMPs) play an important role in host defense against microbial infection and are key components of the innate immune response. These are found among all classes of life ranging from prokaryotes to humans. In addition to the natural peptides, thousands of synthetic variants have been produced. CAMPs weaken the integrity of the bacterial inner and outer membranes and subsequently kill bacterial cells. On the other hand, bacteria have developed a number of mechanisms against CAMPs. These resistance mechanisms include decreased affinity to CAMPs by substitution of anionic cell surface constituents with cationic molecules; biosynthesis and crosslinking of cell envelope components; external trapping mechanisms that bind or neutralize the CAMPs by direct secretion of proteins, or the release of CAMPs binding molecules from the host cell surface; membrane efflux pumps; and production of peptidases.

Genes:
* J0X27_04990: trypsin-like peptidase domain-containing protein [K04771; EC 3.4.21.107]
* J0X27_07385: trypsin-like peptidase domain-containing protein [K04771; EC 3.4.21.107]
* J0X27_08300: peptidylprolyl isomerase [K03767; EC 5.2.1.8]
* J0X27_08305: peptidylprolyl isomerase [K03767; EC 5.2.1.8]
